Purine biosynthesis in Aminomonas paucivorans DSM 12260

Genome GCF_000165795.1 (Synergistota); 15 of 20 orthologous groups present.

- PurF, Glutamine phosphoribosylpyrophosphate amidotransferase (COG0034; EC 2.4.2.14): APAU_RS05880 (WP_006300810.1, 456 aa)
  5-phospho-beta-D-ribosylamine + L-glutamate + diphosphate = 5-phospho-alpha-D-ribose 1-diphosphate + L-glutamine + H2O
- PurD, Phosphoribosylamine-glycine ligase (COG0151; EC 6.3.4.13): APAU_RS05860 (WP_006300806.1, 425 aa)
  5-phospho-beta-D-ribosylamine + glycine + ATP = N(1)-(5-phospho-beta-D-ribosyl)glycinamide + ADP + phosphate + H(+)
- PurN, Folate-dependent phosphoribosylglycinamide formyltransferase (COG0299; EC 2.1.2.2): APAU_RS05870 (WP_006300808.1, 197 aa)
  N(1)-(5-phospho-beta-D-ribosyl)glycinamide + (6R)-10-formyltetrahydrofolate = N(2)-formyl-N(1)-(5-phospho-beta-D-ribosyl)glycinamide + (6S)-5,6,7,8-tetrahydrofolate + H(+)
- PurL1, Phosphoribosylformylglycinamidine (FGAM) synthase, synthetase domain (COG0046; EC 6.3.5.3): APAU_RS05885 (WP_006300811.1, 717 aa)
  N(2)-formyl-N(1)-(5-phospho-beta-D-ribosyl)glycinamide + L-glutamine + ATP + H2O = 2-formamido-N(1)-(5-O-phospho-beta-D-ribosyl)acetamidine + L-glutamate + ADP + phosphate + H(+)
- PurL2, Phosphoribosylformylglycinamidine (FGAM) synthase, glutamine amidotransferase domain (COG0047; EC 6.3.5.3): APAU_RS05890 (WP_006300812.1, 242 aa)
  N(2)-formyl-N(1)-(5-phospho-beta-D-ribosyl)glycinamide + L-glutamine + ATP + H2O = 2-formamido-N(1)-(5-O-phospho-beta-D-ribosyl)acetamidine + L-glutamate + ADP + phosphate + H(+)
- PurS, Phosphoribosylformylglycinamidine (FGAM) synthase, PurS subunit (COG1828; EC 6.3.5.3): APAU_RS05895 (WP_006300813.1, 83 aa)
  N(2)-formyl-N(1)-(5-phospho-beta-D-ribosyl)glycinamide + L-glutamine + ATP + H2O = 2-formamido-N(1)-(5-O-phospho-beta-D-ribosyl)acetamidine + L-glutamate + ADP + phosphate + H(+)
- PurM, Phosphoribosylaminoimidazole (AIR) synthetase (COG0150; EC 6.3.3.1): APAU_RS05875 (WP_006300809.1, 332 aa)
  2-formamido-N(1)-(5-O-phospho-beta-D-ribosyl)acetamidine + ATP = 5-amino-1-(5-phospho-beta-D-ribosyl)imidazole + ADP + phosphate + H(+)
- PurE, Phosphoribosylcarboxyaminoimidazole (NCAIR) mutase (COG0041; EC 5.4.99.18): APAU_RS05855 (WP_006300805.1, 172 aa)
  5-carboxyamino-1-(5-phospho-D-ribosyl)imidazole + H(+) = 5-amino-1-(5-phospho-D-ribosyl)imidazole-4-carboxylate
- PurC, Phosphoribosylaminoimidazole-succinocarboxamide (SAICAR) synthase (COG0152; EC 6.3.2.6): APAU_RS05900 (WP_006300814.1, 239 aa)
  5-amino-1-(5-phospho-D-ribosyl)imidazole-4-carboxylate + L-aspartate + ATP = (2S)-2-[5-amino-1-(5-phospho-beta-D-ribosyl)imidazole-4-carboxamido]succinate + ADP + phosphate + 2 H(+)
- PurB, Adenylosuccinate lyase (COG0015; EC 4.3.2.2): APAU_RS06765 (WP_006300975.1, 432 aa)
  (1) N(6)-(1,2-dicarboxyethyl)-AMP = fumarate + AMP. (2) (2S)-2-[5-amino-1-(5-phospho-beta-D-ribosyl)imidazole-4-carboxamido]succinate = 5-amino-1-(5-phospho-beta-D-ribosyl)imidazole-4-carboxamide + fumarate
- PurH, Phosphoribosylaminoimidazolecarboxamide formyltransferase (AICAR transformylase) (COG0138; EC 2.1.2.3): APAU_RS05865 (WP_006300807.1, 511 aa)
  (6R)-10-formyltetrahydrofolate + 5-amino-1-(5-phospho-beta-D-ribosyl)imidazole-4-carboxamide = 5-formamido-1-(5-phospho-D-ribosyl)imidazole-4-carboxamide + (6S)-5,6,7,8-tetrahydrofolate
- PurA, Adenylosuccinate synthase (COG0104; EC 6.3.4.4): APAU_RS04040 (WP_006300413.1, 428 aa)
  IMP + L-aspartate + GTP = N(6)-(1,2-dicarboxyethyl)-AMP + GDP + phosphate + 2 H(+)
- GuaB, IMP dehydrogenase/GMP reductase (COG0516; EC 1.1.1.205): APAU_RS06840 (WP_006300990.1, 491 aa)
  IMP + NAD(+) + H2O = XMP + NADH + H(+)
- GuaA1, GMP synthase, glutamine amidotransferase domain (COG0518; EC 6.3.5.2): APAU_RS08620 (WP_006301344.1, 513 aa)
  XMP + L-glutamine + ATP + H2O = GMP + L-glutamate + AMP + diphosphate + 2 H(+)
- GuaA2, GMP synthase, PP-ATPase domain/subunit (COG0519; EC 6.3.5.2): APAU_RS08620 (WP_006301344.1, 513 aa)
  XMP + L-glutamine + ATP + H2O = GMP + L-glutamate + AMP + diphosphate + 2 H(+)
Not found in this genome: PurT (COG0027), PurU (COG0788), PurK (COG0026), PurP (COG1759), PurO (COG3363)
